Pathway: Acarbose and validamycin biosynthesis - Shewanella khirikhana
KEGG pathway skh00525
Organism: Shewanella khirikhana (Prokaryotes > Bacteria > other Gammaproteobacteria > Shewanella)
The steps and any description are KEGG's general ones. This genome's genes are matched to them by orthology.
Class: Metabolism > Biosynthesis of other secondary metabolites

## Reactions
- D-Glucose 1-phosphate => dTDP-glucose. dTTP + D-Glucose 1-phosphate <=> Diphosphate + dTDP-glucose (R02328, EC 2.7.7.24). Catalysed by glucose-1-phosphate thymidylyltransferase: rmlA2 (STH12_02005).
- dTDP-glucose => dTDP-4-oxo-6-deoxy-D-glucose. dTDP-glucose <=> dTDP-4-oxo-6-deoxy-D-glucose + H2O (R06513, EC 4.2.1.46). Catalysed by dTDP-glucose 4,6-dehydratase: rffG (STH12_02006).

## Compounds on the reference map, across all species
D-Glucose 1-phosphate; dTDP-glucose; dTDP-4-amino-4,6-dideoxy-D-glucose; Acarbose; dTDP-4-oxo-6-deoxy-D-glucose; Validamycin A; 2-epi-5-epi-Valiolone; 2-epi-5-epi-Valiolone 7-phosphate; 5-epi-Valiolone 7-phosphate; 5-epi-Valiolone; 2-Keto-5-epi-valiolone; Valienone; Valienone 7-phosphate; Salbostatin; Cetoniacytone A; Validoxylamine A; alpha-D-Sedoheptulopyranose 7-phosphate; Acarbose 7IV-phosphate; 5-epi-Valiolol 7-phosphate; 1-epi-Valienol 7-phosphate; 1,7-Diphospho-1-epi-valienol; NDP-1-epi-valienol 7-phosphate; dTDP-acarviose-7-phosphate; 1-epi-Valienol 1-phosphate; NDP-1-epi-valienol; Salbostatin 6'-phosphate; Validamine 7-phosphate; Validone 7-phosphate; Validoxylamine A 7'-phosphate; 2-Amino-5-epi-valiolone; 2-Aminovalienone; Cetoniacytone B; Validamycin B; Valienol 1-phosphate; GDP-valienol; Valienol 7-phosphate

## Related pathways
- Pentose phosphate pathway; Amino sugar and nucleotide sugar metabolism
